PHIP: predicted functional interactions
Reactome functional interaction network. Organism: Homo sapiens.

PHIP has a predicted functional interaction (classifier score) with BCLAF1 (0.91), NR2C2 (0.92), NUCKS1 (0.89), RICTOR (0.91), RSF1 (0.90), TAF1 (0.90), TAF2 (0.89), ZFHX3 (0.90).